EMBL GEMs Actinomadura kijaniata NBRC 14229: Citric Acid Cycle
Organism: Actinomadura kijaniata NBRC 14229
8 reactions and 12 genes.
The model file names no subsystems; reactions are grouped by the subsystem or pathway that their identifiers have in BiGG, VMH, KEGG or MetaCyc, so a group may be only a fragment of its pathway.

1. Fumarase (FUM), EC 4.2.1.2
   Fumarate + H2O <=> L-Malate  (cytosol)
   Genes: WP_067818072.1 or WP_067818093.1

2. Malate dehydrogenase (MDH), EC 1.1.1.37
   L-Malate + Nicotinamide adenine dinucleotide <=> H+ + Nicotinamide adenine dinucleotide - reduced + Oxaloacetate  (cytosol)
   Genes: WP_067812277.1 or WP_067823915.1

3. Citrate synthase (CS), EC 2.3.3.3
   Acetyl-CoA + H2O + Oxaloacetate => Citrate + Coenzyme A + H+  (cytosol)
   Genes: WP_067825016.1 or WP_067825303.1

4. ATP-Citrate lyase (ACITL), EC 4.1.3.6
   ATP + Citrate + Coenzyme A => Acetyl-CoA + ADP + Oxaloacetate + Phosphate  (cytosol)

5. Aconitase (ACONT), EC 4.2.1.3
   Citrate <=> Isocitrate  (cytosol)
   Genes: WP_067832738.1

6. Isocitrate dehydrogenase (NADP) (ICDHyr), EC 1.1.1.42
   Isocitrate + Nicotinamide adenine dinucleotide phosphate <=> 2-Oxoglutarate + CO2 + Nicotinamide adenine dinucleotide phosphate - reduced  (cytosol)
   Genes: WP_067823912.1

7. 2 oxoglutarate decarboxylase (OXGDC), EC 4.1.1.71
   2-Oxoglutarate + H+ => CO2 + Succinic semialdehyde  (cytosol)
   Genes: WP_067824648.1 or WP_084000852.1

8. Succinyl-CoA synthetase (ADP-forming) (SUCOAS), EC 6.2.1.5
   ATP + Coenzyme A + Succinate <=> ADP + Phosphate + Succinyl-CoA  (cytosol)
   Genes: WP_067823879.1 and WP_067823881.1

Genes: WP_067832738.1, WP_067825016.1, WP_067825303.1, WP_067818072.1, WP_067818093.1, WP_067823912.1, WP_067812277.1, WP_067823915.1, WP_067824648.1, WP_084000852.1, WP_067823879.1, WP_067823881.1